Glycolysis/gluconeogenesis in Propionibacterium freudenreichii ERR2221306
Subsystem of AGORA2 Propionibacterium freudenreichii ERR2221306, a genome-scale metabolic model of Propionibacterium freudenreichii ERR2221306, version 2.01. It holds 21 reactions and 22 genes.
Reactions are grouped by the subsystem they have in other AGORA2 strains.

- Acetate + ATP + CoA => Acetyl-CoA + AMP + Diphosphate in the cytoplasm. Acetyl Coenzyme A Synthetase (EC 6.2.1.1), no gene assigned.
- Ethanol + NAD+ <=> Acetaldehyde + H+ + NADH in the cytoplasm. alcohol dehydrogenase (ethanol) (EC 1.1.1.1, 1.1.1.71), encoded by ERR2221306.contigs.RAST.CDS.2050 or ERR2221306.contigs.RAST.CDS.790 or ERR2221306.contigs.RAST.CDS.1536.
- D-Glycerate 2-phosphate <=> H2O + Phosphoenolpyruvate in the cytoplasm. Enolase (EC 4.2.1.11), encoded by ERR2221306.contigs.RAST.CDS.979 or ERR2221306.contigs.RAST.CDS.970.
- ADP + H+ + Phosphoenolpyruvate => ATP + Pyruvate in the cytoplasm. Pyruvate Kinase (EC 2.7.1.40), encoded by ERR2221306.contigs.RAST.CDS.1867.
- ATP + phosphate + Pyruvate => AMP + H+ + Phosphoenolpyruvate + Diphosphate in the cytoplasm. Pyruvate,phosphate dikinase. (EC 2.7.9.1), encoded by ERR2221306.contigs.RAST.CDS.867.
- ATP + D-Glucose 1-phosphate + H+ => ADP alpha-D-glucoside(2-) + Diphosphate in the cytoplasm. glucose-1-phosphate adenylyltransferase (EC 2.7.7.27), encoded by unknown gene and ERR2221306.contigs.RAST.CDS.202.
- ATP + D-glucose => ADP + D-Glucose 6-phosphate + H+ in the cytoplasm. Hexokinase (D-Glucose:ATP) (EC 2.7.1.1, 2.7.1.2), no gene assigned.
- D-Glucose 6-phosphate <=> beta-D-glucose 6-phosphate in the cytoplasm. alpha-D-Glucose 6-phosphate ketol-isomerase (EC 5.3.1.9), encoded by ERR2221306.contigs.RAST.CDS.1052.
- beta-D-glucose 6-phosphate <=> D-Fructose 6-phosphate in the cytoplasm. beta-D-Glucose 6-phosphate ketol-isomerase (EC 5.3.1.9), encoded by ERR2221306.contigs.RAST.CDS.1052.
- ATP + D-Fructose 6-phosphate => ADP + D-Fructose 1,6-bisphosphate + H+ in the cytoplasm. Phosphofructokinase (EC 2.7.1.11), encoded by ERR2221306.contigs.RAST.CDS.160.
- D-Fructose 1,6-bisphosphate <=> Dihydroxyacetone phosphate + Glyceraldehyde 3-phosphate in the cytoplasm. Fructose-Bisphosphate Aldolase (EC 4.1.2.13), encoded by ERR2221306.contigs.RAST.CDS.2048 or ERR2221306.contigs.RAST.CDS.1255.
- Dihydroxyacetone phosphate <=> Glyceraldehyde 3-phosphate in the cytoplasm. Triose-Phosphate Isomerase (EC 5.3.1.1), encoded by ERR2221306.contigs.RAST.CDS.1076 or ERR2221306.contigs.RAST.CDS.1610 or ERR2221306.contigs.RAST.CDS.1894.
- Glyceraldehyde 3-phosphate + NAD+ + phosphate <=> 3-Phospho-D-glyceroyl phosphate + H+ + NADH in the cytoplasm. Glyceraldehyde-3-Phosphate Dehydrogenase (EC 1.2.1.12, 1.2.1.59), encoded by ERR2221306.contigs.RAST.CDS.1892.
- 3-Phospho-D-glyceroyl phosphate + H2O => 3-Phospho-D-glycerate + H+ + phosphate in the cytoplasm. Acylphosphatase (EC 3.6.1.7), encoded by ERR2221306.contigs.RAST.CDS.589.
- 3-Phospho-D-glycerate + ATP <=> 3-Phospho-D-glyceroyl phosphate + ADP in the cytoplasm. Phosphoglycerate Kinase (EC 2.7.2.3), encoded by ERR2221306.contigs.RAST.CDS.1893.
- D-Glycerate 2-phosphate <=> 3-Phospho-D-glycerate in the cytoplasm. Phosphoglycerate Mutase (EC 5.4.2.1, 5.4.2.11, 5.4.2.12), encoded by ERR2221306.contigs.RAST.CDS.2082.
- D-Glucose 6-phosphate <=> D-Fructose 6-phosphate in the cytoplasm. Glucose-6-Phosphate Isomerase (EC 5.3.1.9), encoded by ERR2221306.contigs.RAST.CDS.1052.
- D-Glucose 1-phosphate <=> D-Glucose 6-phosphate in the cytoplasm. Phosphoglucomutase (EC 5.4.2.2, 5.4.2.5, 5.4.2.8), encoded by ERR2221306.contigs.RAST.CDS.1086.
- L-lactate [cytoplasm] + NAD+ [cytoplasm] => H+ [extracellular] + NADH [cytoplasm] + Pyruvate [cytoplasm]. Bifurcating L-Lactate Dehydrogenase, no gene assigned.
- dihydrolipoamide + NAD+ => H+ + lipoamide + NADH in the cytoplasm. pyruvate dehydrogenase (dihydrolipoamide dehydrogenase) (EC 1.8.1.4), encoded by ERR2221306.contigs.RAST.CDS.2353 or ERR2221306.contigs.RAST.CDS.15.
- ATP + D-Tagatose 6-phosphate => ADP + H+ + D-Tagatose 1,6-biphosphate in the cytoplasm. Phosphofructokinase (EC 2.7.1.11), encoded by ERR2221306.contigs.RAST.CDS.160.

Genes: ERR2221306.contigs.RAST.CDS.589, ERR2221306.contigs.RAST.CDS.2050, ERR2221306.contigs.RAST.CDS.790, ERR2221306.contigs.RAST.CDS.1536, ERR2221306.contigs.RAST.CDS.979, ERR2221306.contigs.RAST.CDS.970, ERR2221306.contigs.RAST.CDS.2048, ERR2221306.contigs.RAST.CDS.1255, ERR2221306.contigs.RAST.CDS.1052, ERR2221306.contigs.RAST.CDS.1892, ERR2221306.contigs.RAST.CDS.202, ERR2221306.contigs.RAST.CDS.2353, ERR2221306.contigs.RAST.CDS.15, ERR2221306.contigs.RAST.CDS.160, ERR2221306.contigs.RAST.CDS.1893, ERR2221306.contigs.RAST.CDS.2082, ERR2221306.contigs.RAST.CDS.1086, ERR2221306.contigs.RAST.CDS.867, ERR2221306.contigs.RAST.CDS.1867, ERR2221306.contigs.RAST.CDS.1076, ERR2221306.contigs.RAST.CDS.1610, ERR2221306.contigs.RAST.CDS.1894